MapMan bin: Protein translocation > endoplasmic reticulum > co-translational insertion system > SRP (signal recognition particle) complex > component SRP9
Species: Allium sativum
Database: MapMan bin assignment (PLAZA 5.0)
Identifier: 23.3.1.1.3
Parent bin: Protein translocation > endoplasmic reticulum > co-translational insertion system > SRP (signal recognition particle) complex

Genes assigned to this bin (1):
- Asa8G04583
